O-Antigen nucleotide sugar biosynthesis - Alcaligenes faecalis ZD02
KEGG pathway afa00541
Organism: Alcaligenes faecalis ZD02 (Prokaryotes > Bacteria > Betaproteobacteria > Alcaligenes)
Derived from the reference map by orthology, which does not show that the pathway is active here.
Class: Metabolism > Glycan biosynthesis and metabolism

The O-antigen is a repetitive glycan polymer with a repeat unit of two to six sugar residues, and comprises the outermost and immunogenic domain of the lipopolysaccharide (map00540). Most of the sugar residues are derived from nucleotide sugars and the genes for their biosynthesis seem to be well conserved among Gram-negative bacterial species. They include UDP-sugars synthesized from Glc-1P via UDP-Glc or from GlcNAc-1P via UDP-GlcNAc, GDP-sugars synthesized from Fru-6P via GDP-Man, and dTDP-sugars and CDP-sugars synthesized from Glc-1P via dTDP-Glc and CDP-Glc, respectively. CMP-sugars are also synthesized from UDP-GlcNAc. The O-antigen nucleotide sugar biosynthesis genes often form gene clusters with glycosyltransferase genes and other processing genes such as for translocation and polymerization.

ADP-LDmanHep biosynthesis, sedoheptulose-7P => ADP-LDmanHep (module M00064, complete in this genome):
1) Sedoheptulose 7-phosphate <=> D-glycero-beta-D-manno-Heptose 7-phosphate (R05645, EC 5.3.1.28). Catalysed by D-sedoheptulose 7-phosphate isomerase: UZ73_13100.
2) D-glycero-beta-D-manno-Heptose 7-phosphate => D-glycero-beta-D-manno-Heptose 1,7-bisphosphate. ATP + D-glycero-beta-D-manno-Heptose 7-phosphate <=> ADP + D-glycero-beta-D-manno-Heptose 1,7-bisphosphate (R05646, EC 2.7.1.167). Catalysed by D-glycero-beta-D-manno-heptose-7-phosphate kinase: UZ73_02355.
3) D-glycero-beta-D-manno-Heptose 1,7-bisphosphate => D-glycero-beta-D-manno-Heptose 1-phosphate. D-glycero-beta-D-manno-Heptose 1,7-bisphosphate + H2O <=> D-glycero-beta-D-manno-Heptose 1-phosphate + Orthophosphate (R05647, EC 3.1.3.82). Catalysed by D-glycero-D-manno-heptose 1,7-bisphosphate phosphatase: UZ73_06525.
4) D-glycero-beta-D-manno-Heptose 1-phosphate => ADP-D-glycero-beta-D-manno-heptose. ATP + D-glycero-beta-D-manno-Heptose 1-phosphate <=> Diphosphate + ADP-D-glycero-beta-D-manno-heptose (R05644, EC 2.7.7.70). Catalysed by D-glycero-beta-D-manno-heptose 1-phosphate adenylyltransferase: UZ73_13275.
5) ADP-D-glycero-beta-D-manno-heptose <=> ADP-L-glycero-beta-D-manno-heptose (R05176, EC 5.1.3.20). Catalysed by ADP-L-glycero-D-manno-heptose 6-epimerase: UZ73_02350.

CMP-KDO biosynthesis, ribulose-5P => CMP-KDO (module M00063, complete in this genome):
1) D-Ribulose 5-phosphate <=> D-Arabinose 5-phosphate. D-Arabinose 5-phosphate <=> D-Ribulose 5-phosphate (R01530, EC 5.3.1.13). Catalysed by arabinose-5-phosphate isomerase: UZ73_13160.
2) D-Arabinose 5-phosphate => 3-Deoxy-D-manno-octulosonate 8-phosphate. 3-Deoxy-D-manno-octulosonate 8-phosphate + Orthophosphate <=> Phosphoenolpyruvate + D-Arabinose 5-phosphate + H2O (R03254, EC 2.5.1.55). Catalysed by 2-dehydro-3-deoxyphosphooctonate aldolase (KDO 8-P synthase): UZ73_03155.
3) 3-Deoxy-D-manno-octulosonate 8-phosphate => 3-Deoxy-D-manno-octulosonate. 3-Deoxy-D-manno-octulosonate 8-phosphate + H2O <=> 3-Deoxy-D-manno-octulosonate + Orthophosphate (R03350, EC 3.1.3.45). Catalysed by 3-deoxy-D-manno-octulosonate 8-phosphate phosphatase (KDO 8-P phosphatase): UZ73_13155.
4) 3-Deoxy-D-manno-octulosonate => CMP-3-deoxy-D-manno-octulosonate. CTP + 3-Deoxy-D-manno-octulosonate <=> Diphosphate + CMP-3-deoxy-D-manno-octulosonate (R03351, EC 2.7.7.38). Catalysed by 3-deoxy-manno-octulosonate cytidylyltransferase (CMP-KDO synthetase): UZ73_16580.

dTDP-L-Rha biosynthesis, Glc-1P => dTDP-L-Rha (module M00793, complete in this genome):
1) D-Glucose 1-phosphate => dTDP-glucose. dTTP + D-Glucose 1-phosphate <=> Diphosphate + dTDP-glucose (R02328, EC 2.7.7.24). Catalysed by glucose-1-phosphate thymidylyltransferase: UZ73_12885.
2) dTDP-glucose => dTDP-4-oxo-6-deoxy-D-glucose. dTDP-glucose <=> dTDP-4-oxo-6-deoxy-D-glucose + H2O (R06513, EC 4.2.1.46). Catalysed by dTDP-glucose 4,6-dehydratase: UZ73_12890.
3) dTDP-4-oxo-6-deoxy-D-glucose <=> dTDP-4-dehydro-beta-L-rhamnose (R06514, EC 5.1.3.13). Catalysed by dTDP-4-dehydrorhamnose 3,5-epimerase: UZ73_12880.
4) dTDP-4-dehydro-beta-L-rhamnose => dTDP-L-rhamnose. dTDP-L-rhamnose + NADP+ <=> dTDP-4-dehydro-beta-L-rhamnose + NADPH + H+ (R02777, EC 1.1.1.133). Catalysed by dTDP-4-dehydrorhamnose reductase: UZ73_12875.

UDP-GalNAcA biosynthesis, UDP-GlcNAc => UDP-GalNAcA (module M01036, complete in this genome):
1) UDP-N-acetyl-alpha-D-glucosamine => UDP-N-acetyl-2-amino-2-deoxy-D-glucuronate. UDP-N-acetyl-alpha-D-glucosamine + 2 NAD+ + H2O <=> UDP-N-acetyl-2-amino-2-deoxy-D-glucuronate + 2 NADH + 2 H+ (R00421, EC 1.1.1.136). Catalysed by UDP-N-acetyl-D-glucosamine/UDP-N-acetyl-D-galactosamine dehydrogenase: UZ73_07775.
2) UDP-N-acetyl-2-amino-2-deoxy-D-glucuronate <=> UDP-N-acetyl-D-galactosaminuronic acid (R08706, EC 5.1.3.45). Catalysed by UDP-N-acetylglucosamine/UDP-N-acetyl-alpha-D-glucosaminouronate 4-epimerase: UZ73_07770.
3) From the substrate of step 1: UDP-N-acetyl-alpha-D-glucosamine <=> UDP-N-acetyl-D-galactosamine (R00418, EC 5.1.3.7). Catalysed by UDP-N-acetylglucosamine/UDP-N-acetyl-alpha-D-glucosaminouronate 4-epimerase: UZ73_07770.
4) UDP-N-acetyl-D-galactosamine => UDP-N-acetyl-D-galactosaminuronic acid. UDP-N-acetyl-D-galactosamine + 2 NAD+ + H2O <=> UDP-N-acetyl-D-galactosaminuronic acid + 2 NADH + 2 H+ (R06894, EC 1.1.1.-). Catalysed by UDP-N-acetyl-D-glucosamine/UDP-N-acetyl-D-galactosamine dehydrogenase: UZ73_07775.

UDP-ManNAcA biosynthesis, UDP-GlcNAc => UDP-ManNAcA (module M01014, complete in this genome):
1) UDP-N-acetyl-alpha-D-glucosamine <=> UDP-N-acetyl-D-mannosamine (R00420, EC 5.1.3.14). Catalysed by UDP-N-acetylglucosamine 2-epimerase (non-hydrolysing): UZ73_12370.
2) UDP-N-acetyl-D-mannosamine => UDP-N-acetyl-D-mannosaminouronate. UDP-N-acetyl-D-mannosamine + 2 NAD+ + H2O <=> UDP-N-acetyl-D-mannosaminouronate + 2 NADH + 2 H+ (R03317, EC 1.1.1.336). Catalysed by UDP-N-acetyl-D-mannosaminuronic acid dehydrogenase: UZ73_12375.

GDP-DDmanHep biosynthesis, sedoheptulose-7P => GDP-DDmanHep (module M01028, partly present):
1) Sedoheptulose 7-phosphate <=> D-glycero-alpha-D-manno-Heptose 7-phosphate (R09769, EC 5.3.1.28). Catalysed by D-sedoheptulose 7-phosphate isomerase: UZ73_13100.
2) D-glycero-alpha-D-manno-Heptose 7-phosphate => D-glycero-alpha-D-manno-Heptose 1,7-bisphosphate. Reaction R09770. No gene is listed for this step.
3) D-glycero-alpha-D-manno-Heptose 1,7-bisphosphate => D-glycero-alpha-D-manno-Heptose 1-phosphate. D-glycero-alpha-D-manno-Heptose 1,7-bisphosphate + H2O <=> D-glycero-alpha-D-manno-Heptose 1-phosphate + Orthophosphate (R09771, EC 3.1.3.83). Catalysed by D-glycero-D-manno-heptose 1,7-bisphosphate phosphatase: UZ73_06525.
4) D-glycero-alpha-D-manno-Heptose 1-phosphate => GDP-D-glycero-alpha-D-manno-heptose. Reaction R09772. No gene is listed for this step.

Further reactions:
  CDP-4-dehydro-6-deoxy-D-glucose => CDP-4-dehydro-3,6-dideoxy-D-glucose. CDP-4-dehydro-3,6-dideoxy-D-glucose + NAD+ + H2O <=> CDP-4-dehydro-6-deoxy-D-glucose + NADH + H+ (R03391, EC 1.17.1.1). Catalysed by CDP-4-dehydro-6-deoxyglucose reductase, E3: UZ73_02040, UZ73_11450.
  CDP-4-dehydro-6-deoxy-D-glucose => CDP-4-dehydro-3,6-dideoxy-D-glucose. CDP-4-dehydro-3,6-dideoxy-D-glucose + NADP+ + H2O <=> CDP-4-dehydro-6-deoxy-D-glucose + NADPH + H+ (R03392, EC 1.17.1.1). Catalysed by CDP-4-dehydro-6-deoxyglucose reductase, E3: UZ73_02040, UZ73_11450.
  D-Glucose 1-phosphate <=> UDP-glucose. UTP + D-Glucose 1-phosphate <=> Diphosphate + UDP-glucose (R00289, EC 2.7.7.9). Catalysed by UTP--glucose-1-phosphate uridylyltransferase: UZ73_09435.
  N-Acetyl-alpha-D-glucosamine 1-phosphate => UDP-N-acetyl-alpha-D-glucosamine. UTP + N-Acetyl-alpha-D-glucosamine 1-phosphate <=> Diphosphate + UDP-N-acetyl-alpha-D-glucosamine (R00416, EC 2.7.7.23). Catalysed by bifunctional UDP-N-acetylglucosamine pyrophosphorylase / glucosamine-1-phosphate N-acetyltransferase: glmU (UZ73_11755).

Compounds on the reference map, across all species:
UDP-glucose; UDP-N-acetyl-alpha-D-glucosamine; UDP-alpha-D-galactose; D-Fructose 6-phosphate; GDP-mannose; D-Glucose 1-phosphate; CMP-N-acetylneuraminate; UDP-glucuronate; UDP-N-acetyl-D-galactosamine; N-Acetylneuraminate; D-Mannose 6-phosphate; GDP-L-fucose; CDP-glucose; UDP-D-galacturonate; D-Mannose 1-phosphate; N-Acetyl-D-mannosamine; dTDP-4-dehydro-beta-L-rhamnose; dTDP-glucose; UDP-N-acetyl-D-mannosamine; CDP-4-dehydro-6-deoxy-D-glucose; GDP-4-dehydro-6-deoxy-D-mannose; CDP-abequose; UDP-L-iduronate; GDP-6-deoxy-D-talose; GDP-6-deoxy-D-mannose; dTDP-6-deoxy-beta-L-talose; dTDP-L-rhamnose; CDP-3,6-dideoxy-D-glucose; CDP-3,6-dideoxy-D-mannose; UDP-alpha-D-galactofuranose; dTDP-4-amino-4,6-dideoxy-D-glucose; CDP-4-dehydro-3,6-dideoxy-D-glucose; dTDP-4-amino-4,6-dideoxy-D-galactose; N-Acetyl-alpha-D-glucosamine 1-phosphate; UDP-N-acetyl-2-amino-2-deoxy-D-glucuronate; UDP-2-acetamido-4-dehydro-2,6-dideoxyglucose; UDP-2-acetamido-4-amino-2,4,6-trideoxy-alpha-D-glucose; dTDP-4-acetamido-4,6-dideoxy-D-glucose; UDP-N-acetyl-D-mannosaminouronate; dTDP-D-fucose; dTDP-4-oxo-6-deoxy-D-glucose; dTDP-3-oxo-6-deoxy-D-glucose; dTDP-3-amino-3,6-dideoxy-D-glucose; UDP-N-acetyl-D-galactosaminuronic acid; CDP-4-dehydro-3,6-dideoxy-D-glucose epimer; CDP-ascarylose; UDP-2,3-diacetamido-2,3-dideoxy-alpha-D-glucuronate; UDP-2,3-diacetamido-2,3-dideoxy-alpha-D-mannuronate; UDP-2-acetamido-2,6-dideoxy-beta-L-arabino-hexos-4-ulose; dTDP-3-amino-3,6-dideoxy-alpha-D-galactopyranose; dTDP-3-dehydro-6-deoxy-alpha-D-galactopyranose; UDP-4-amino-4,6-dideoxy-N-acetyl-beta-L-altrosamine; UDP-2,4-bis(acetamido)-2,4,6-trideoxy-beta-L-altropyranose; 2,4-Bis(acetamido)-2,4,6-trideoxy-beta-L-altropyranose; Pseudaminic acid; CMP-pseudaminic acid; dTDP-3-acetamido-3,6-dideoxy-alpha-D-galactopyranose; UDP-2-acetamido-3-amino-2,3-dideoxy-alpha-D-glucuronate; UDP-2-acetamido-2-deoxy-alpha-D-ribo-hex-3-uluronate; dTDP-4-acetamido-4,6-dideoxy-alpha-D-galactose; GDP-4-dehydro-3,6-dideoxy-alpha-D-mannose; GDP-beta-L-colitose; GDP-4-amino-4,6-dideoxy-alpha-D-mannose; GDP-4-acetamido-4,6-dideoxy-alpha-D-mannose; dTDP-alpha-D-fucofuranose; UDP-2-acetamido-2,6-dideoxy-beta-L-talose; UDP-2-acetamido-2,6-dideoxy-beta-L-lyxo-4-hexulose; UDP-N-acetyl-beta-L-fucosamine; UDP-2-acetamido-2-deoxy-alpha-D-galacturonamide; UDP-2,3-dideoxy-2-acetamido-3-acetamidino-alpha-D-mannuronic acid; UDP-2-acetamido-4-(D-alanylamino)-2,4,6-trideoxy-alpha-D-glucopyranose; UDP-2-acetamido-4-(D-alanylamino)-2,4,6-trideoxy-alpha-D-mannopyranose; 2-Acetamido-4-(D-alanylamino)-2,4,6-trideoxy-D-mannopyranose; 5-N-Acetyl-7-N-(D-alanyl)-legionaminic acid; CMP-5-N-acetyl-7-N-(D-alanyl)-legionaminic acid; UDP-2,4-diacetamido-2,4,6-trideoxy-beta-L-idose; UDP-2,4-diacetamido-2,4,6-trideoxy-beta-L-gulose; 2,4-Diacetamido-2,4,6-trideoxy-beta-L-gulose; 5,7-Diacetamido-3,5,7,9-tetradeoxy-L-glycero-D-galacto-non-2-ulosonic acid; CMP-5,7-diacetamido-3,5,7,9-tetradeoxy-L-glycero-D-galacto-non-2-ulosonic acid; dTDP-3-acetamido-3,6-dideoxy-alpha-D-glucose; UDP-2-acetamido-2,6-dideoxy-beta-L-mannose; UDP-2-acetamido-2,6-dideoxy-beta-L-glucose; UDP-2-acetamido-2,6-dideoxy-alpha-D-galactose; UDP-2-acetamido-2,6-dideoxy-alpha-D-glucose; UDP-2,6-dideoxy-2-acetamidino-beta-L-galactose; UDP-4-amino-4,6-dideoxy-N-acetyl-beta-L-idosamine; GDP-N-formyl-alpha-D-perosamine; UDP-2-acetamido-4-amino-2,4,6-trideoxy-D-galactose; UDP-2-acetamido-2-deoxy-L-altruronic acid

Modules complete in this genome:
  CMP-KDO biosynthesis, ribulose-5P => CMP-KDO (M00063)
  ADP-LDmanHep biosynthesis, sedoheptulose-7P => ADP-LDmanHep (M00064)
  dTDP-L-Rha biosynthesis, Glc-1P => dTDP-L-Rha (M00793)
  UDP-GalNAcA biosynthesis, UDP-GlcNAc => UDP-GalNAcA (M01036)
  UDP-ManNAcA biosynthesis, UDP-GlcNAc => UDP-ManNAcA (M01014)

Related pathways:
  Amino sugar and nucleotide sugar metabolism
